DTTP biosynthesis in Oryzias latipes

Class: Pyrimidine metabolism. Proteins placed by automatic annotation (unreviewed entries).

Member: thymidylate synthase (EC 2.1.1.45). Genes: tyms (H2M5Y9)
  dUMP + (6R)-5,10-methylene-5,6,7,8-tetrahydrofolate = 7,8-dihydrofolate + dTMP [RHEA:12104]
